Serotonin HTR1 group and FOS pathway (part 3 of 5)
Organism: Rattus norvegicus. WikiPathways WP722.
This pathway was inferred from Homo sapiens pathway WP722.gpml (WP722_r141562) with a 82.0% conversion rate.
Classified as: serotonin signaling pathway

- Map3k1 modifies Map2k3 (ProtModification MAP3K1 --+> MAP2K3; 9006914 Activation of the JNK/p38 protein kinases involves a kinase cascade in which the upstream activator MAP kinase kinase kinase (MEKK) phosphorylates and activates MAP kinase kinase 3, 4, and 6 (MKK 3, 4 and 6), which in turn phosphorylate and activate JNK and p38 MAP kinases ( 34-37 ). 9065412 Although Mekk1 could phosphorylate Mek1, Mek2, Sek1, and MKK3, when it was expressed at physiological levels, only SAP kinase was markedly activated without Hog ( 13 ) or Erk ( 34 ) stimulation. 10358048 Each cascade consists of a three kinase module: a MAP kinase, a MAP kinase/ERK kinase (MEK ) that activates the MAP kinase, and a MEK kinase (MEKK ) that activates the MEK ( 3 ). 10644746 (CellLineName: 293T) Cotransfection of the cells with ASK-1 , a MEK kinase known to activate MEK3, resulted in increases in luciferase activity of up to 10-fold (data not shown). 11304531 (CellLineName: HEK 293) For example, MEKK1 preferentially activates MKK3, MKK4, and MKK6 rather than MKK7 ( 39 ), whereas MEKK4 activates MKK3 and MKK6 rather than MKK4 ( 40 ). 11306453 In response to extracellular stimuli, MEKK1 is a strong activator of MKK4 and MKK7, and a weaker activator of MKK3 and MKK6 (Fig. 1 A ; Ref. 19 ). 7797459 MEKK1 can activate MKK4, MKK3, MEK1, and MEK2( 27 , 46 , 47 ) , suggesting that MEKKs have a broader substrate specificity than MEKs. 11956220 MEKK1 can also activate MEK3, which subsequently activates p38 MAPKs ( 30 , 31 ). 11698415 (CellType: keratinocyte) MEKK1, in turn, activates MEK1, MEK3, and MEK7 ( 17 , 34 ). 9639556 (CellType: keratinocyte) MEKK1, however, was found to activate additional MAPKKs, including Jun amino (N)-terminal kinase kinase 1(MKK4) [JNKK1(MKK4)] (Dérijard et al. 1995 ; Lin et al. 1995 ), JNKK2(MKK7) (Wu et al. 1997 ), MKK3, and MKK6 (Stein et al. 1996 ).; PMID 9006914, 12721328, 16803896, 10644746, 11304531, 11306453, 7797459, 11956220, 11698415, 9639556)
- Map3k1 modifies Map2k6 (ProtModification MAP3K1 --+> MAP2K6; 9639556 MLK2 and MEKK1 also activated SKK2/MKK3 and SKK3/MKK6, the direct upstream activators of SAPK2a/p38. 9808624 MEKK1, however, was found to activate additional MAPKKs, including Jun amino (N)-terminal kinase kinase 1(MKK4) [JNKK1(MKK4)] (D?rijard et al. 1995 ; Lin et al. 1995 ), JNKK2(MKK7) (Wu et al. 1997 ), MKK3, and MKK6 (Stein et al. 1996 ). 11306453 In response to extracellular stimuli, MEKK1 is a strong activator of MKK4 and MKK7, and a weaker activator of MKK3 and MKK6 (Fig. 1 A ; Ref. 19 ). 12960165 (CellLineName: RAW264.7) In addition, MEKK1 can stimulate the p38 MAPK through phosphorylation of MKK3 and MKK6 ( 37 ). 11574474 (CellLineName: 293) D-MEKK1 was found to phosphorylate MKK6 efficiently in vitro .; PMID 9639556, 9808624, 11306453, 12960165, 11574474)
- Map3k1 modifies Map2k1 (ProtModification MAP3K1 --+> MAP2K1; 10969079 (Organ: brain, Tissue: spore, CellType: cardiomyocyte, CellLineName: JURKAT) Initially, MEKK1 was proposed to be an activator of MEK1/MEK2 (Lange-Carter et al. 1993 ). 10226075 (Organ: trachea, CellType: myocyte) Therefore, it is unlikely that MEKK1 is a major activator of MEK1 in bovine tracheal myocytes. 11278353 MEKK1 also activates ERK and JNK MAPK cascades, and Stat3 Ser-727 can be phosphorylated by multiple kinases in the MAPK cascades including MEKK1 , MEK1, and ERK/JNK. 12588875 Since MEKK1 is also able to activate MEK1, the MEK1-MAPK pathway may play a role in the stimulatory effect of MEKK1. 9162092 Additionally, the catalytic domain of MEKK1 activated MEK1 and MEK2 in vitro and interacted with MEK in the yeast two-hybrid system. 11454875 MEKK1, in turn, targets several MEKs, including MEK1, MEK3, and MEK7 but not MEK4 ( 3 , 22 ). 15491994 MEK1, activated by MEKK1, also has strong inhibitory effects on SMRT function ( solid arrows ). 11698415 MEKK1, in turn, activates MEK1, MEK3, and MEK7 ( 17 , 34 ). 12048245 MEKK1 activates MEK1, which in turn seems to activate the ERKs. 7499206 Here we report that PD 098059 does not inhibit Raf-activated MAPKK1 but that it prevents the activation of MAPKK1 by Raf or MEK kinase in vitro at concentrations (IC50 = 2-7 microM) similar to those concentrations that inhibit dephosphorylated MAPKK1 or MAPKK1(S217E,S221E).; PMID 10969079, 10226075, 11278353, 12588875, 9162092, 11454875, 15491994, 11698415, 12048245, 7499206)
- Map2k3 modifies Mapk14 (ProtModification MAP2K3 --+> MAPK14,; 11245462 This pathway is stimulated by environmental and chemical stress as well as by exposure to cytokines, and it appears to play a role in the induction of apoptosis (10 , 11) . p38 MAPK is activated by hyperosmolarity and environmental stress and regulates pro- or anti-apoptotic effects in a stimulus and cell-type specific manner (12 , 13) . p38 MAPK is phosphorylated by either MKK3 (14) or MKK6 (15 , 16) . 8939929 B , graphical representation of p38 hog and SAPK activation in each cell line and in vector transfected G418-resistant control cells. [View Larger Version of this Image (39K GIF file)] MKK3-AL and MKK6-AL Expression Impair the Activation of p38 hog But Not SAPK MKK3 and MKK6 can phosphorylate p38 hog in vitro and have been proposed as potential physiologic p38 hog activators ( 18 , 19 , 20 ). 11732999 (CellType: chondrocyte) On the other hand, p38 MAPK is known to be a stress signal transducer, and phosphorylation of p38 MAPK in chondrocytes by EGF [ 25 ], PTH [ 41 ], and GDF-5 [ 42 ] regulates differentiation of chondrocytes. p38 MAPK is phosphorylated by MKK3, and MKK6 [ 45 ], and Atf-2 is one of the transcription factors downstream of p38 MAPK [ 31 ]. 10716930 Since MKK3 does not bind to p38alpha or p38eta2, the selectivity of MKK3 in activating p38alpha MAPK is not caused by a difference in docking interactions of MKK3 with p38alpha and p38eta2. 11560921 SEK-1 and MKK-3/6 are known to phosphorylate p38 MAPK and SAPK/JNK, respectively ( 41-45 ); thus, we theorize that alpha-synuclein affects the phosphorylation of MAPKs by MAPKKs. 12589052 (CellLineName: COS I) Expression of Smad7 facilitates the interaction between MKK3 and p38 MAP kinase. 10593906 Both MKK3 and MKK6 are upstream kinases that can activate and phosphorylate p38 MAPK ( 25 , 26 ). 9430721 These data demonstrate that MKK3 and MKK6 differentially phosphorylate p38 MAP kinase isoforms. 9379049 (Tissue: marrow, CellType: macrophage) MKK3 phosphorylates an unspecified isoform of p38. This interaction was modeled on a demonstrated interaction between human MKK3 and p38 from an unspecified species 8622669 (Organ: heart, Tissue: smooth muscle, CellType: cardiomyocyte, CellLineName: MB-231) In contrast, MKK3, MKK4, and MKK6 contribute to p38 MAPK activation caused by UV radiation.; PMID 8622669, 11245462, 8939929, 11732999, 10716930, 11560921, 12589052, 10593906, 9430721, 9379049)
- Mapk14 modifies Mapkapk3
- Mapk14 modifies Rps6ka5 (ProtModification MAPK14 --+> RPS6KA5; -------------------------------------------------------------------------------- MedLine Reference 12690113:1232 Sentence MSK1 is known to be regulated by MAPK/ERK and SAPK2a/p38 and is currently the best candidate for the mediation of cytokine-induced CREB phosphorylation at Ser133 ( 37 ? 39 , 47 ). Journal J. Biol. Chem Journal Reference v278 i26 p23243 (2003) Journal Link http://www.jbc.org/cgi/content/full/278/26/23243 Tissue epithelia Organ lung Source Ariadne Pathways -------------------------------------------------------------------------------- MedLine Reference 9873047:7 Sentence Although purified recombinant RLPK can be phosphorylated by ERK2 and p38alpha in vitro, its activity is not affected by this phosphorylation. CellLineName HeLa Source Ariadne Pathways -------------------------------------------------------------------------------- MedLine Reference 12896977:1308 Sentence Although the p38 MAPK can activate mitogen and stress-activated protein kinase-1 (MSK1), a major histone H3 kinase ( 67 ), SB203580 shows no effect on histone H3 acetylation at the IL-2 promoter ( Fig. 9 D ). Journal J. Biol. Chem Journal Reference v278 i42 p41034 (2003) Journal Link http://www.jbc.org/cgi/content/full/278/42/41034 Source Ariadne Pathways -------------------------------------------------------------------------------- MedLine Reference 11701463:1153 Sentence Suppression of ERK and p38 MAPK is required to suppress the activation of MSK1. Journal ATVB Journal Reference v21 i11 p1764 (2001) Journal Link http://atvb.ahajournals.org/cgi/content/full/21/11/1764 Source Ariadne Pathways -------------------------------------------------------------------------------- MedLine Reference 12628924:1039 Sentence The nuclear kinase MSK1 is activated by both ERK and p38 MAPK. Journal EMBO Journal Reference v22 i6 p1313 (2003) Journal Link http://embojournal.npgjournals.com/cgi/content/full/22/6/1313 Source Ariadne Pathways; PMID 12690113, 9873047, 12896977, 11701463, 12628924)
- Mapk14 modifies Mapkapk2 (ProtModification MAPK14 --+> MAPKAPK2; MedLine Reference 10666409:1192 Sentence These data indicate that activation of MAPKAPK2, which is immediately downstream of p38 MAPK, is highly correlated with PC's protection. Journal Circulation Res Journal Reference v272 i6 p3296 (1997) Journal Link http://circres.ahajournals.org/cgi/content/full/86/2/144 Organ immunologic CellType myocyte Source Ariadne Pathways -------------------------------------------------------------------------------- MedLine Reference 9679149:1317 Sentence Therefore, the data are consistent with phosphorylation of MAPKAPK2 by p38-MAPK being essential for activation. Journal J. Cell Biol Journal Reference v142 i2 p523 (1998) Journal Link http://www.jcb.org/cgi/content/full/142/2/523 Organ heart CellType myocyte Source Ariadne Pathways -------------------------------------------------------------------------------- MedLine Reference 10993748:1166 Sentence Thus, unlike other MAP kinases, p38 MAP kinase activates the MAPKAP kinase 2 ( 21 ). Journal Heart Circul Journal Reference v279 i3 pH901 (2000) Journal Link http://ajpheart.physiology.org/cgi/content/full/279/3/H901 Organ heart Source Ariadne Pathways -------------------------------------------------------------------------------- MedLine Reference 9727040:11 Sentence These findings demonstrate that the activation of p38 MAP kinase is involved not only in response to stress, but also in physiological signaling by gastrointestinal hormones such as CCK, where activation of Gq-coupled receptors stimulates a cascade in which p38 MAP kinase activates MAP kinase-activated protein kinase-2, resulting in Hsp 27 phosphorylation. Journal J. Cell Biol Journal Reference v142 i2 p523 (1998) Journal Link http://www.jcb.org/cgi/content/full/142/2/523 Organ gastric CellType myocyte Source Ariadne Pathways -------------------------------------------------------------------------------- MedLine Reference 14499342:1 Sentence MAPK-activated protein kinase-2 (MK2) is activated by p38 MAPK in human neutrophils. CellType neutrophil Source Ariadne Pathways -------------------------------------------------------------------------------- MedLine Reference 10704466:1014 Sentence Therefore, these studies demonstrate that p38alpha is a major upstream activator of MAPKAP kinase 2 and a key component of the IL-1 signaling pathway. Journal J. Exp. Med Journal Reference v274 i25 p17491 (1999) Journal Link http://www.jem.org/cgi/content/full/191/5/859 CellType macrophage CellLineName ES Source Ariadne Pathways -------------------------------------------------------------------------------- MedLine Reference 9759836:1135 Sentence Both MAPKAPK-2 and its recently identified homologue, MAPKAPK-3, are phosphorylated and activated by p38 MAPK in vivo ( 43 ,
59 ). Journal J. Immunol Journal Reference v161 i7 p3225 (1998) Journal Link http://www.jimmunol.org/cgi/content/full/161/7/3225 CellType b cell Source Ariadne Pathways -------------------------------------------------------------------------------- MedLine Reference 10066767:1186 Sentence Although p38-alpha phosphorylated MAPKAP kinase-2 significantly but not GST-c-Jun (Fig. 6 A ), p38-delta phosphorylated GST-c-Jun but not MAPKAP kinase-2 (Fig. 6 B ). Journal J. Biol. Chem Journal Reference v274 i11 p7095 (1999) Journal Link http://www.jbc.org/cgi/content/full/274/11/7095 CellLineName 293T Source Ariadne Pathways -------------------------------------------------------------------------------- MedLine Reference 11490018:1219 Sentence MAPKAPK2, which was originally designated HSP25/27 kinase, is phosphorylated and activated by p38 MAPK ( 8 , 9 , 10 ). Journal J. Immunol Journal Reference v167 i4 p2298 (2001) Journal Link http://www.jimmunol.org/cgi/content/full/167/4/2298 CellType MAST Source Ariadne Pathways -------------------------------------------------------------------------------- MedLine Reference 11859076:1323 Sentence SRF can be phosphorylated by pp90 rsk , a known effector of ERKs, CaM kinases II and IV, and the MAPKAP-2 (MK2), which is regulated by p38 MAPK ( 10 ). Journal J. Biol. Chem Journal Reference v277 i18 p15376 (2002) Journal Link http://www.jbc.org/cgi/content/full/277/18/15376 CellType t cell Source Ariadne Pathways; PMID 10666409, 9679149, 14499342, 10704466, 9759836, 10066767, 11490018, 11859076, 9727040, 10993748)
- Mapk14 modifies Elk4 (ProtModification MAPK14 --+> ELK4; MedLine Reference 9130707 Sentence In contrast, the TCF Sap-1a is efficiently phosphorylated by p38 MAP kinase in vitro and in vivo on the homologous residues Ser381 and Ser387. Source Ariadne Pathways; PMID 9130707)
- Mapk14 modifies Elk1 (ProtModification MAPK14 --+> ELK1; MedLine Reference 10781582:1069 Sentence Protein Phosphorylation Assay in Vitro-- Phosphorylation of p53, Elk-1, ATF-2, or c-Jun by active recombinant ERK1, ERK2, p38 kinase or JNK2 was carried out at 30 °C for 60 min in the presence of the kinase buffer with 200 µM ATP and p53, Elk-1, ATF-2, or c-Jun as substrate. Journal J. Biol. Chem Journal Reference v275 i27 p20444 (2000) Journal Link http://www.jbc.org/cgi/content/full/275/27/20444 Source Ariadne Pathways -------------------------------------------------------------------------------- MedLine Reference 12208764:1103 Sentence The transactivation domains of ATF2, Elk-1, and c-Jun are physiologically phosphorylated by p38HOG, ERK, and SAPK, respectively. Journal Cancer Res Journal Reference v62 i17 p5076 (2002) Journal Link http://cancerres.aacrjournals.org/cgi/content/full/62/17/5076 CellLineName U2 OS Source Ariadne Pathways -------------------------------------------------------------------------------- MedLine Reference 11732999:1035 Sentence It is reported that Elk-1 and Atf-2 are phosphorylated by ERK and p38 MAPK, respectively [ 30 , 33 , 34 ]. Journal Eur. J. Biochem Journal Reference v268 i23 p6058.html) (2001) Journal Link http://www.ejbiochem.org/cgi/content/full/268/23/6058.h Source Ariadne Pathways -------------------------------------------------------------------------------- MedLine Reference 9054448:1196 Sentence For example, while JNK appears to preferentially phosphorylate c-Jun, ERK/MAPK preferentially phosphorylates c-Myc, p38 MAPK preferentially phosphorylates ATF-2 and ERK/MAPK and p38 MAPK phosphorylate Elk-1 to similar extents ( 68 ). Journal J. Biol. Chem Journal Reference v272 i11 p7464 (1997) Journal Link http://www.jbc.org/cgi/content/full/272/11/7464 Organ heart CellType myocyte Source Ariadne Pathways --------------------------------------------------------------------------------; PMID 12208764, 11732999)
- Mapkapk3 modifies Creb1 (ProtModification MAPKAPK3 --+> CREB1; MedLine Reference 12896977:1200 Sentence Multiple p38 MAPK-dependent kinases such as MAPKAP kinase 2/3 have been shown to increase CREB phosphorylation in various cell types, including T-lymphocytes ( 36 , 49 A?A?A? 51 ). Journal Mol. Endocrin Journal Reference v278 i42 p41034 (2003) Journal Link http://www.jbc.org/cgi/content/full/278/42/41034 Tissue egg Organ heart CellType t cell CellLineName PC 12 Source Ariadne Pathways -------------------------------------------------------------------------------- MedLine Reference 10488088:1234 Sentence We now demonstrate that IGF-I induces promoter activity of the bcl-2 gene through activation of CREB via a novel signaling pathway mediated by MAPK kinase 6/p38eta MAPK/MAPKAP-K3 (Fig. 8 ). Journal J. Biol. Chem Journal Reference v274 i39 p27529 (1999) Journal Link http://www.jbc.org/cgi/content/full/274/39/27529 Tissue cortex CellType neural Source Ariadne Pathways -------------------------------------------------------------------------------- MedLine Reference 11328854:1137 Sentence Additionally, these immune complex kinase assays confirmed previous reports indicating that MAPKAPK-3 can directly phosphorylate CREB in vitro ( 12 , 26 ). Journal Mol. Endocrin Journal Reference v15 i5 p716 (2001) Journal Link http://mend.endojournals.org/cgi/content/full/15/5/716 Tissue egg Source Ariadne Pathways -------------------------------------------------------------------------------- MedLine Reference 10781029:1082 Sentence Indeed, MK2 was shown to phosphorylate the nuclear transcription factors CREB as well as SRF ( 5 , 6 ) and to modulate their transcriptional activity. 3pK is also able to phosphorylate CREB in vitro and to interact with several nuclear proteins in vivo . 2 We used a human heart cDNA library and a kinase inactive version of 3pK as a bait, because wild-type 3pK autonomously led to the transactivation of the reporter genes. Journal J. Biol. Chem Journal Reference v275 i27 p20239 (2000) Journal Link http://www.jbc.org/cgi/content/full/275/27/20239 Organ heart Source Ariadne Pathways -------------------------------------------------------------------------------- MedLine Reference 0:10240051 Source Ariadne Pathways -------------------------------------------------------------------------------- MedLine Reference 10706690:1224 Sentence MAPKAP-K2, MAPKAP-K3, and PKA also phosphorylate CREB and ATF1 at Ser 133 and Ser 63 , respectively ( 2 ). Journal J. Immunol Journal Reference v164 i6 p3018 (2000) Journal Link http://www.jimmunol.org/cgi/content/full/164/6/3018 CellType macrophage Source Ariadne Pathways; PMID 12896977, 10488088, 11328854, 10781029, 10706690)
- Rps6ka5 modifies Creb1 (ProtModification RPS6KA5 --+> CREB1; MedLine Reference 12414794:1133 Sentence MSK1 has been shown to phosphorylate CREB and to be activated by EGF , as well as ERK1/2 and p38 MAPKs ( 27 ). Journal J. Biol. Chem Journal Reference v277 i52 p50550 (2002) Journal Link http://www.jbc.org/cgi/content/full/277/52/50550 CellLineName HeLa Source Ariadne Pathways -------------------------------------------------------------------------------- MedLine Reference 12896977:1312 Sentence It is interesting to note that H89 is also a potent inhibitor of protein kinase A (PKA) and that both MSK1 and PKA can phosphorylate CREB. Journal J. Biol. Chem Journal Reference v278 i42 p41034 (2003) Journal Link http://www.jbc.org/cgi/content/full/278/42/41034 CellType lymphocyte Source Ariadne Pathways -------------------------------------------------------------------------------- MedLine Reference 9687510:1176 Sentence MSK1 phosphorylates CREB at Ser133. ( A ) Comparison of the substrate specificities of MSK1, MAPKAP-K1a and MAPKAP-K1b towards the indicated peptides and CREB. Journal EMBO Journal Reference v17 i15 p4426 (1998) Journal Link http://embojournal.npgjournals.com/cgi/content/full/17/15/4426 Source Ariadne Pathways -------------------------------------------------------------------------------- MedLine Reference 11907026:1243 Sentence MSK-1 phosphorylates CREB in response to FGF or NGF in PC12 cells. Journal J. Biol. Chem Journal Reference v277 i21 p18710 (2002) Journal Link http://www.jbc.org/cgi/content/full/277/21/18710 CellLineName PC 12 Source Ariadne Pathways -------------------------------------------------------------------------------- MedLine Reference 11701463:1152 Sentence Activated MSK1 phosphorylates CREB at Ser133. Journal ATVB Journal Reference v21 i11 p1764 (2001) Journal Link http://atvb.ahajournals.org/cgi/content/full/21/11/1764 Source Ariadne Pathways; PMID 12414794, 12896977, 11907026, 11701463, 9687510)
- Map2k6 modifies Mapk14 (ProtModification MAP2K6 --+> MAPK14,; 12746452 Several upstream kinases have been implicated in the activation of the p38 MAPK and JNK 1/2 including apoptosis signaling kinase-1 which appears to activate both p38 MAPK and JNK 1/2, MKK 3/6 which activates p38 MAPK, and MKK 4/7 which activates JNK 1/2 ( 23 ). 12649265 Infecting cardiomyocytes with adenoviruses that encode mutant, phosphorylation-resistant MKK6 or p38??2 MAPK inhibited interleukin-1????induced p38 MAPK activation, COX-2 gene expression, and PGE2 release. 10942386 In contrast, neither dominant negative MKK6 nor SB203580, which specifically inhibit p38 MAP kinase activation, abrogated the MNNG-induced effect. 12600999 ERK is activated by MEK1 and MEK2, whereas p38 kinase is activated by MKK3 and MKK6, and JNK is activated by MKK4 ( 24-28 ). 12670941 Among them, MKK6 and MKK3 activate p38 MAPK. 11245462 This pathway is stimulated by environmental and chemical stress as well as by exposure to cytokines, and it appears to play a role in the induction of apoptosis (10 , 11) . p38 MAPK is activated by hyperosmolarity and environmental stress and regulates pro- or anti-apoptotic effects in a stimulus and cell-type specific manner (12 , 13) . p38 MAPK is phosphorylated by either MKK3 (14) or MKK6 (15 , 16) . 11732999 (CellType: chondrocyte) On the other hand, p38 MAPK is known to be a stress signal transducer, and phosphorylation of p38 MAPK in chondrocytes by EGF [ 25 ], PTH [ 41 ], and GDF-5 [ 42 ] regulates differentiation of chondrocytes. p38 MAPK is phosphorylated by MKK3, and MKK6 [ 45 ], and Atf-2 is one of the transcription factors downstream of p38 MAPK [ 31 ]. 10716930 Thus, MKK3 requires a docking domain for efficient dual phosphorylation of p38alpha, but MKK6 is able to phosphorylate p38alpha on both threonine and tyrosine in the absence of a docking domain. 11500363 (CellLineName: HeLa) MKK4 and MKK6 are both known to phosphorylate stress-activated protein kinase 2a (SAPK2a, also called p38).; PMID 12746452, 12649265, 10942386, 12600999, 12670941, 11245462, 11732999, 10716930, 11500363)
- Ras stimulates Braf (DirectRegulation Ras --+> BRAF; 14984580 BRAF, a serine/threonine kinase, is a component of the retrovirus-associated sequence (RAS)-RAF-extracellular-regulated protein kinase (ERK)-MAP kinase signal transduction pathway mediating signals from RAS to ERK. 8887643 Unexpectedly, yeast two-hybrid binding analyses showed that although both Ras and TC21 could interact with the isolated Ras-binding domain of Raf-1, only Ras interacted with full-length Raf-1, A-Raf, or B-Raf. 11032810 In this report, we examined the potential phosphorylation sites in B-Raf responsible for Ras-induced activation. 11856330 However, clear inhibition of the interaction between Ras and B-Raf was not observed (Fig. 3C ). 11283246 In UT7-Mpl cells, Raf-1 but not B-Raf mediates the Ras-induced activation of Elk1. 8687465 (Organ: brain) These results suggest that there is a subtle structural difference in requirements for the interaction of Ras with Raf-1 and B-Raf. 8617731 (Organ: brain) In rat brain the association of MEK1 with Ras is dependent on B-Raf, not on Raf-1( 14 ) . 7744815 (Organ: brain) GTP-Ras directly interacts with B-Raf (13, 14) and c-Raf-1 ( 19 , 20 , 21 , 22 , 23 , 24 ) . 11696358 (Organ: kidney, CellLineName: 293) On the other hand, Ras-dependent extracellular signal-regulated kinase/mitogen-activated protein kinase kinase stimulator (a complex of B-Raf and 14-3-3) failed to activate Raf-1 in our cell-free system. 8622647 (CellLineName: NIH 3T3) B-Raf was not detectably tyrosine phosphorylated, membrane localized, or further activated upon Ras transformation, even though B-Raf has been shown to bind to Ras in vitro.; PMID 8887643, 11032810, 11856330, 8687465, 8617731, 7744815, 11696358, 8622647, 14984580, 11283246)
- Ras stimulates Map3k1 (DirectRegulation Ras --+> MAP3K1,; 7744823 The interaction between Ras and MEKK was GTP-stimulated as measured by the increased phosphorylation of KMMEK1 using GST-Ras (GTP S) beads incubated with recombinant MEKK . 7622446 So far, no direct interaction between Ras and MEKK1 has been observed, and it is not clear how it is activated by Ras. 11082445 Direct interaction between Ras and MEKK1 may result in the latter being stimulated (Russell et al., 1995 ). 8621725 (CellType: t cell, CellLineName: JURKAT) We recently demonstrated that MEKK activity can be stimulated by Ras and that MEKK1 physically binds to Ras in a GTP-dependent manner( 61 , 62 ) .; PMID 7744823, 7622446, 11082445, 8621725)
- Rasgrp1 stimulates Ras (dashed line; Regulation RASGRP1 --+> Ras; 10777559 Both Ras-GRF and Ras-GRP/CalDAG-GEFII activate Ras and R-Ras; therefore, these GEFs appear to have two pathways for activation of JNK . 12782630 Sos and RasGRP proteins are involved in linking the activation of membrane or cytoplasmic tyrosine kinases with the stimulation of Ras GTPases ( 8 ). 10807788 (CellType: t cell) Here we show that RasGRP, a Ras activator that contains calcium-binding EF hands and a DAG-binding domain, is expressed in T cells. 15604236 (CellType: keratinocyte) TPA may activate PLCe through Ras activation, which is mediated by RasGRP1, a TPA-regulated Ras-specific guanine nucleotide exchange factor (GEF) expressed in keratinocytes (13) . 12070163 (CellType: t cell) Activated RasGRP ( 34 , 35 ) and PKCeta ( 36 , 37 ) in turn stimulate the Ras-ERK-AP-1 and NFkappaB pathways, respectively. 14532295 (CellType: keratinocyte) This result suggests that, although RasGRP1 can directly activate Ras in response to phorbol esters, PKC is still required for the downstream stimulation of the Raf/MEK/ERK pathway. 17190838 (CellType: MAST) These data indicated that N-Ras is the Ras member that is activated by RasGRP1 in mast cells. 11395491 (CellLineName: JURKAT) Recent studies have demonstrated that overexpression of another exchange factor for Ras, RasGRP, can enhance TCR-Ras-Erk signaling and increase interleukin-2 production in Jurkat cells ( 18 ). 14970203 (CellLineName: WEHI 231) This could be due to synergy between RasGRP1-mediated Ras activation and parallel BCR-initiated signaling pathways not involving Ras activation. 11120810 (CellType: t cell, CellLineName: JURKAT) RasGRP can mediate Ras activation in response to TCR cross-linking in Jurkat T cells and RasGRP overexpression enhances TCR-mediated activation of ERK ( 23 ).; PMID 10777559, 12782630, 10807788, 15604236, 12070163, 14532295, 17190838, 11395491, 14970203, 11120810)
- Rasgrp1 stimulates RAP1A (DirectRegulation RASGRP1 --+> RAP1A; 11292831 (Organ: brain, CellLineName: PC12D) We next showed in coimmunoprecipitation experiments that CalDAG-GEFI forms a complex with Rap1 and B-Raf following exposure to carbachol or calcium ionophore and the DAG analogue OAG (Fig. 8 ). 9789079 (CellLineName: 293T) Expression of CalDAG-GEFI activates Rap1A and inhibits Ras-dependent activation of the Erk/MAP kinase cascade in 293T cells. 14702343 (CellLineName: JURKAT) Our results have demonstrated that forced expression of CalDAG-GEFI activated endogenous Rap1 and augmented adhesion to ICAM-1 in response to TCR stimulation. 10835426 (CellLineName: 293T) As reported previously ( 15 , 16 ), CalDAG-GEFI activated Rap1 and, to a lesser extent, R-Ras, and CalDAG-GEFII activated both Ha-Ras and R-Ras; PMID 11292831, 9439849, 14702343, 10835426)
- 1,4,5-Insp3 stimulates Itpr1 (DirectRegulation 1,4,5-Insp3 --+> ITPR1; 11274965 We compared the effects of oxidizing reagents, in particular thimerosal, and of cyclic ADP-ribose (cADPR) on IP3 binding to the various IP3R isoforms. 8633244 IP3 activates the IP3 receptor (IP3R), an intracellular calcium release channel on the endoplasmic reticulum. 9688849 Thus, besides affecting the binding of IP3 to IP3R ( 49 , 50 ), the effects of Mg2+ on the single-channel properties of the IP3R may therefore contribute to the control of temporal and spatial patterns of Ca2+ release from intracellular stores. 11017917 (CellType: myocyte) IP3 releases Ca2+ from intracellular stores by opening specific Ca2+ channels (IP3R). 12621039 (Organ: cerebellar, CellType: Brain Stem, CellLineName: ng108-15) It has been reported that IP3 binding to the IP3R is not cooperative ( 31 , 33 ), and the same property holds true for the wild-type receptor and all of the mutant receptors except D1-223 expressed in R23-11 cells (Table I ).; PMID 11274965, 9688849, 11017917, 11157082, 8633244)
- Itpr1 stimulates CALCIUM (MolTransport ITPR1 --+> CALCIUM,; 8571671 The molecular basis of the complex Ca2+ signals is the regenerative character of the inositol trisphosphate receptor (InsP3R) responsible for the release of Ca2+ from intracellular stores. 8765993 A Ca2+-mediated conformational change of the InsP3R is most likely the key feature of the mechanism for quantal Ca2+ release, but the exact mode of operation remains unclear. 9675184 The InsP3R channels release Ca2+ from intracellular compartments to generate localized Ca2+ transients that govern a myriad of cellular signaling phenomena (Berridge, 1993. Nature. 361:315-325; Joseph, 1996. Cell Signal. 8:1-7; Kume et al., 1997. Science. 278:1940-1943; Berridge, 1997. Nature. 368:759-760). express multiple InsP3R isoforms, but only the function of the single type 1 InsP3R channel is known. 15201137 (Tissue: skeletal) Agonist-induced increase in gene expression and calcium release were blocked by the InsP(3)R inhibitors 2-aminoethoxydiphenyl borate and xestospongin C. 15677321 Addition of native GAPDH and NAD(+) to WT IP(3)R stimulates calcium release, whereas no stimulation occurs with C992S/995S IP(3)R that cannot bind GAPDH. 9607940 The inositol (1,4,5)-trisphosphate receptor (InsP3R) mediates Ca2+ release from intracellular stores in response to generation of second messenger InsP3. 7533300 (Tissue: skeletal muscle) Disrupting the IP3R-FKBP12 interaction increases Ca2+ flux through IP3R, an effect that is reversed by added FKBP12. 9831561 The inositol 1,4,5-trisphosphate (IP3) receptor (IP3R) acts as a Ca2+ release channel on internal Ca2+ stores. 10096607 Inositol 1,4,5-trisphosphate receptors (IP3R) are mediators of second messenger-induced intracellular calcium release. 12491767 IP3receptor (IP3R) works as an IP3 induced Ca2+ release channel and requires IP3 and Ca2+ as coagoinist.; PMID 8571671, 8765993, 9675184, 15201137, 15677321, 9607940, 7533300, 9831561, 10096607, 12491767)
- CALCIUM stimulates PKC (DirectRegulation CALCIUM --+> PKC,; 10713965 PDBu-induced activation of PKC promotes the priming of secretory granules, thereby enhancing the efficacy for Ca2+ to trigger fusion/exocytosis. 8429046 It appears, therefore, that the binding of Ca2+ to PKC requires a complex tertiary structure in the regulatory domain. 1313322 (Tissue: articular cartilage, CellType: chondrocyte) The activity of various subspecies of protein kinase C (PKC) in chondrocytes derived from rodent costal cartilage and bovine articular cartilage has been determined and the role of PKC in GAG synthesis as well as the possible interactions of PKC with calcium- or cyclic AMP (cAMP)-dependent systems in the synthesis of GAG. 10325235 (CellType: cardiomyocyte) Phorbol ester-sensitive PKC isoforms were detected at very low levels in caveolae fractions prepared from unstimulated cardiomyocytes; phorbol 12-myristate 13-acetate (PMA) (but not 4alpha-PMA, which does not activate PKC) recruited calcium-sensitive PKCalpha and novel PKCdelta and PKCepsilon to this compartment. 9725212 (CellType: t cell) Since cyclosporin does not have any effect on cytosolic Ca 2+ levels and thus does not interfere with the interaction between PKC and Ca 2+ , we tested the effect of an inhibitor of intracellular Ca 2+ redistribution, TMB-8 ( 36 ), on TCR cross-linking-induced AICD. 10751227 (Tissue: mesangia) DAG can directly activate classical types of PKC by interacting with its lipid-binding domain, and IP3 can indirectly activate PKC by increasing intracellular Ca2+, which interacts with the PKC Ca2+-binding domain. 11342594 Synaptotagmins are transmembrane proteins with a short NH2-terminal ectodomain, a single transmembrane region, and two highly conserved, independently folding Ca2+-binding C2 domains (C2A and C2B) homologous to the C2 regulatory region of protein kinase C. 7836388 At odds with the concept of calcium modulation of lipid binding, these authors considered phospholipids as modulators for the binding of calcium to PKC( 31 , 34 ) . 9852158 The four inhibitors of PKC all accelerated the breakdown of the F-actin network observed after 5 min (Fig. 6 D ) and 30 min (Fig. 6 E ) in 0 Ca 2+ . 9218480 These data reveal that the negative charge on the carboxyl terminus of protein kinase C contributes to the interaction of protein kinase C with Ca 2+ .; PMID 10713965, 8429046, 1313322, 10325235, 9725212, 10751227, 15156153, 7836388, 9852158, 9218480)
- CALCIUM stimulates Rasgrf1 (DirectRegulation CALCIUM --+> RASGRF1; We have recently shown that the neuronal exchange factor p140 Ras-GRF becomes activated in vivo in response to elevated calcium levels.; PMID 8756648)
- CALCIUM stimulates Rasgrp1 (DirectRegulation CALCIUM --+> RASGRP1,; CalDAG-GEFI and CalDAG-GEFII (identical to RasGRP) are novel, brain-enriched guanine nucleotide exchange factors (GEFs) that can be stimulated by calcium and diacylglycerol and that can activate small GTPases, including Ras and Rap1, molecules increasingly recognized as having signaling functions in neurons.; PMID 11503142)
- Htr1b binds Gnai3 (Binding GNAI2 ---- HTR1D; Coexpression of the human 5-HT(1D) receptor with Galpha(i1), alpha(i2), alpha(i3), or Galpha(o)-proteins and Gbeta(1)gamma(2)-subunits reconstituted a Gpp(NH)p-sensitive, high affinity binding of [(3)H]5-HT to this receptor; PMID 10825383)
- Htr6 binds Gnai1 (Binding GNAI1 ---- HTR1D; Coexpression of the human 5-HT(1D) receptor with Galpha(i1), alpha(i2), alpha(i3), or Galpha(o)-proteins and Gbeta(1)gamma(2)-subunits reconstituted a Gpp(NH)p-sensitive, high affinity binding of [(3)H]5-HT to this receptor; PMID 10825383)
- Htr6 binds Gnai2 (Binding GNAI2 ---- HTR1D; Coexpression of the human 5-HT(1D) receptor with Galpha(i1), alpha(i2), alpha(i3), or Galpha(o)-proteins and Gbeta(1)gamma(2)-subunits reconstituted a Gpp(NH)p-sensitive, high affinity binding of [(3)H]5-HT to this receptor; PMID 10825383)
- Htr6 binds Gnai3 (Binding GNAI3 ---- HTR1D; Coexpression of the human 5-HT(1D) receptor with Galpha(i1), alpha(i2), alpha(i3), or Galpha(o)-proteins and Gbeta(1)gamma(2)-subunits reconstituted a Gpp(NH)p-sensitive, high affinity binding of [(3)H]5-HT to this receptor; PMID 10825383)
- Htr6 binds GNAO1 (Binding GNAO1 ---- HTR1D; Coexpression of the human 5-HT(1D) receptor with Galpha(i1), alpha(i2), alpha(i3), or Galpha(o)-proteins and Gbeta(1)gamma(2)-subunits reconstituted a Gpp(NH)p-sensitive, high affinity binding of [(3)H]5-HT to this receptor; PMID 10825383)
- Gnai1 binds Gb/g (G protein beta/gamma; Binding Gb/g ---- GNAI1; 12488455 However, the extent of Getagamma binding to GST-Galphai 3-GDP was always greater than to GST (Fig. 3 , A and B ). (Tissue: neuroendocrine, CellLineName: AtT20); 15488193 (Tissue: neuroendocrine, CellLineName: AtT20) The particular sequences chosen have been demonstrated to bind selectively to the GDP-bound form of Galphai, but not Galphao, and preclude association of Gbetagamma and Galphai subunits.; PMID 12488455, 15488193)